# AGGF1
Organism: Callithrix jacchus

Receptors in cell-cell communication lists:
- ITGA5: listed by ConnectomeDB2025; inferred from the human pair; PMID 34551592
- ITGB1: listed by ConnectomeDB2025; inferred from the human pair; PMID 34551592